Organism: Dictyostelium discoideum

Inferred computationally, by protein orthology, from the curated human pathway; names of forms and residue numbers follow that pathway's proteins.

Steps:

1. Tenascins C, R, (X, N) bind fibronectin matrix
Inputs: Tenascins C, R, (X, N) + Fibronectin matrix
Outputs: Tenascins C, R, (X, N):Fibronectin matrix
Takes place in: extracellular region
Where:
  Tenascins C, R, (X, N) = any of Tenascin-C hexamer, Tenascin-X trimer
  Tenascin-C hexamer = complex of 6 sadA(23-2201)
  Tenascin-X trimer = complex of 3 sadA(24-4244)
  Tenascins C, R, (X, N):Fibronectin matrix = complex of Tenascins C, R, (X, N), Fibronectin matrix
Evidence (PubMed): 9552162, 1695220, 1375037, 7499434, 1725601, 19838819, 21324901, 10842355, 7527058, 11925569, 9224768, 15123658, 17909022, 20708078, 12882316, 10358070, 9553121, 9217327, 15932878, 9288108, 1383239, 6482952, 10359097, 10547346, 15094113

Participating genes (1): sadA

Name of the pathway: ECM proteoglycans
Reactome R-DDI-3000178; GO: extracellular matrix organization (GO:0030198)

Parent pathway: Extracellular matrix organization

Evidence (PubMed): 21307119